MapMan bin: Amino acid metabolism > biosynthesis > glutamate family > glutamate-derived amino acids > ornithine > N-acetylglutamate-5-phosphate reductase
Species: Zostera marina
Database: MapMan bin assignment (PLAZA 5.0)
Identifier: 4.1.1.1.1.3
Parent bin: Amino acid metabolism > biosynthesis > glutamate family > glutamate-derived amino acids > ornithine

Genes assigned to this bin (2):
- Zosma01g28860
- Zosma07g02990
